Pathway: Vancomycin resistance - Cyclobacterium marinum
KEGG pathway cmr01502
Organism: Cyclobacterium marinum (Prokaryotes > Bacteria > Bacteroidota > Cyclobacterium)
The steps and any description are KEGG's general ones. This genome's genes are matched to them by orthology.
Class: Human Diseases > Drug resistance: antimicrobial

[Genes]
- Cycma_1819: peptidase M15D vanX D-ala-D-ala dipeptidase [K08641; EC 3.4.13.22]
- Cycma_1436: D-alanine--D-alanine ligase [K01921; EC 6.3.2.4]
- Cycma_1093: Alanine racemase [K01775; EC 5.1.1.1]
- Cycma_4802: Alanine racemase [K01775; EC 5.1.1.1]
- Cycma_1700: Alanine racemase [K01798; EC 5.1.1.1, 6.3.2.10]
- Cycma_2470: UDP-N-acetylmuramoylalanyl-D-glutamyl-2,6-diamin opimelate/D-alanyl-D-alanylligase [K01929; EC 6.3.2.10]
- Cycma_2734: Phospho-N-acetylmuramoyl-pentapeptide-transferas e [K01000; EC 2.7.8.13]
- Cycma_2731: UDP-N-acetylglucosamine--N-acetylmuramyl-(pentapeptide) pyrophosphoryl-undecaprenol N-acetylglucosamine transferase [K02563; EC 2.4.1.227]
